L-proline degradation into L-glutamate in Iodidimonas gelatinilytica

Class: Amino-acid degradation. Proteins placed by automatic annotation (unreviewed entries).

Sub-pathway: L-glutamate from L-proline
Step 2 of 2: L-glutamate gamma-semialdehyde dehydrogenase (EC 1.2.1.88); proline dehydrogenase (EC 1.5.5.2). Genes: putA (JCM17845_06370, A0A5A7MXE9)
  L-glutamate 5-semialdehyde + NAD(+) + H2O = L-glutamate + NADH + 2 H(+) [RHEA:30235]
  L-proline + a quinone = (S)-1-pyrroline-5-carboxylate + a quinol + H(+) [RHEA:23784]
